Pathway: Arginine biosynthesis - Halopseudomonas sp. SMJS2
KEGG pathway hasm00220
Organism: Halopseudomonas sp. SMJS2 (Prokaryotes > Bacteria > other Gammaproteobacteria > Halopseudomonas)
Genes are placed on KEGG's reference pathway by orthology. The organism may not use every step.
Class: Metabolism > Amino acid metabolism

Arginine biosynthesis, ornithine => arginine (module M00844, complete in this genome)
1. Carbamoyl phosphate + L-Ornithine => L-Citrulline. Carbamoyl phosphate + L-Ornithine <=> Orthophosphate + L-Citrulline (R01398, EC 2.1.3.3). Catalysed by ornithine carbamoyltransferase: QAO71_08360, argF (QAO71_10080).
2. L-Citrulline + L-Aspartate => N-(L-Arginino)succinate. ATP + L-Citrulline + L-Aspartate <=> AMP + Diphosphate + N-(L-Arginino)succinate (R01954, EC 6.3.4.5). Catalysed by argininosuccinate synthase: QAO71_09575.
3. N-(L-Arginino)succinate => L-Arginine + Fumarate. N-(L-Arginino)succinate <=> Fumarate + L-Arginine (R01086, EC 4.3.2.1). Catalysed by argininosuccinate lyase: argH (QAO71_15245).

Ornithine-ammonia cycle (module M00978, partly present)
1. Ammonia => L-Glutamine. ATP + L-Glutamate + Ammonia <=> ADP + Orthophosphate + L-Glutamine (R00253, EC 6.3.1.2). Catalysed by glutamine synthetase: glnA (QAO71_00980), QAO71_15440, QAO71_15450.
2. L-Glutamine => Carbamoyl phosphate. 2 ATP + L-Glutamine + HCO3- + H2O <=> 2 ADP + Orthophosphate + L-Glutamate + Carbamoyl phosphate (R00575, EC 6.3.5.5). Catalysed by carbamoyl-phosphate synthase large subunit: carB (QAO71_02085); carbamoyl-phosphate synthase small subunit: carA (QAO71_02080).
3. Carbamoyl phosphate => L-Citrulline. Reaction R01398 (QAO71_08360, argF), as in step 1 of module M00844.
4. L-Citrulline => N-(L-Arginino)succinate. Reaction R01954 (QAO71_09575), as in step 2 of module M00844.
5. N-(L-Arginino)succinate => L-Arginine. Reaction R01086 (argH), as in step 3 of module M00844.
6. L-Arginine => CO2 + Ammonia. Reaction R13308. No gene is listed for this step.

Ornithine biosynthesis, glutamate => ornithine (module M00028, partly present)
1. L-Glutamate => N-Acetyl-L-glutamate. Acetyl-CoA + L-Glutamate <=> CoA + N-Acetyl-L-glutamate (R00259, EC 2.3.1.1). Catalysed by glutamate N-acetyltransferase / amino-acid N-acetyltransferase: argJ (QAO71_13220); amino-acid N-acetyltransferase: argA (QAO71_14030).
2. N-Acetyl-L-glutamate => N-Acetyl-L-glutamate 5-phosphate. ATP + N-Acetyl-L-glutamate <=> ADP + N-Acetyl-L-glutamate 5-phosphate (R02649, EC 2.7.2.8). Catalysed by acetylglutamate kinase: argB (QAO71_16145).
3. N-Acetyl-L-glutamate 5-phosphate => N-Acetyl-L-glutamate 5-semialdehyde. N-Acetyl-L-glutamate 5-semialdehyde + Orthophosphate + NADP+ <=> N-Acetyl-L-glutamate 5-phosphate + NADPH + H+ (R03443, EC 1.2.1.38). Catalysed by N-acetyl-gamma-glutamyl-phosphate reductase: argC (QAO71_01825).
4. N-Acetyl-L-glutamate 5-semialdehyde => N-Acetylornithine. Reaction R02283. No gene is listed for this step.
5. N-Acetylornithine <=> L-Ornithine. N-Acetylornithine + L-Glutamate <=> L-Ornithine + N-Acetyl-L-glutamate (R02282, EC 2.3.1.35). Catalysed by glutamate N-acetyltransferase / amino-acid N-acetyltransferase: argJ.

Further reactions
* Ammonia <=> Carbamoyl phosphate. ATP + Ammonia + HCO3- <=> ADP + Carbamoyl phosphate + H2O (R00150, EC 2.7.2.2). Catalysed by carbamate kinase: arcC (QAO71_08355).
* L-Glutamate <=> Ammonia. L-Glutamate + NADP+ + H2O <=> 2-Oxoglutarate + Ammonia + NADPH + H+ (R00248, EC 1.4.1.4). Catalysed by glutamate dehydrogenase (NADP+): gdhA (QAO71_04565).
* L-Arginine <=> L-Citrulline. L-Arginine + H2O <=> L-Citrulline + Ammonia (R00552, EC 3.5.3.6). Catalysed by arginine deiminase: QAO71_08365.
* L-Glutamine => Ammonia. L-Glutamine + H2O <=> L-Glutamate + Ammonia (R00256, EC 6.3.5.5). Catalysed by carbamoyl-phosphate synthase large subunit: carB; carbamoyl-phosphate synthase small subunit: carA.
* Urea <=> Urea-1-carboxylate. ATP + Urea + HCO3- <=> ADP + Orthophosphate + Urea-1-carboxylate (R00774, EC 6.3.4.6). Catalysed by urea/guanidine carboxylase: uca (QAO71_13755).
* 2-Oxoglutarate => L-Glutamate. L-Alanine + 2-Oxoglutarate <=> Pyruvate + L-Glutamate (R00258, EC 2.6.1.2). Catalysed by alanine-synthesizing transaminase: QAO71_09845.

Modules complete in this genome
* Arginine biosynthesis, ornithine => arginine (M00844)
